# Valine, leucine and isoleucine degradation - Streptomyces atratus
KEGG pathway sata00280
Organism: Streptomyces atratus (Prokaryotes > Bacteria > Actinomycetota > Streptomyces)
Derived from the reference map by orthology, which does not show that the pathway is active here.
Only part of this genome's gene assignments is listed here.
Class: Metabolism > Amino acid metabolism

## Propanoyl-CoA metabolism, propanoyl-CoA => succinyl-CoA (module M00741, complete in this genome)
1. Propanoyl-CoA => (S)-Methylmalonyl-CoA. ATP + Propanoyl-CoA + HCO3- <=> ADP + Orthophosphate + (S)-Methylmalonyl-CoA (R01859, EC 6.4.1.3). Catalysed by acetyl-CoA/propionyl-CoA/long-chain acyl-CoA carboxylase, biotin carboxylase, biotin carboxyl carrier protein: C5746_25925; propionyl-CoA/long-chain acyl-CoA carboxylase carboxyl transferase subunit: C5746_25945; acyl-CoA carboxylase epsilon subunit: C5746_25940.
2. (S)-Methylmalonyl-CoA <=> (R)-Methylmalonyl-CoA. (R)-Methylmalonyl-CoA <=> (S)-Methylmalonyl-CoA (R02765, EC 5.1.99.1). Catalysed by methylmalonyl-CoA/ethylmalonyl-CoA epimerase: mce (C5746_28560).
3. (R)-Methylmalonyl-CoA <=> Succinyl-CoA (R00833, EC 5.4.99.2). Catalysed by methylmalonyl-CoA mutase: mutA (C5746_03370), C5746_03375; methylmalonyl-CoA mutase, N-terminal domain: C5746_25630.

## Leucine degradation, leucine => acetoacetate + acetyl-CoA (module M00036, partly present)
1. L-Leucine <=> 4-Methyl-2-oxopentanoate. L-Leucine + 2-Oxoglutarate <=> 4-Methyl-2-oxopentanoate + L-Glutamate (R01090, EC 2.6.1.42). Catalysed by branched-chain amino acid aminotransferase: C5746_01550, C5746_08175, C5746_29360.
2. 4-Methyl-2-oxopentanoate + Enzyme N6-(lipoyl)lysine => [Dihydrolipoyllysine-residue (2-methylpropanoyl)transferase] S-(3-methylbutanoyl)dihydrolipoyllysine. 4-Methyl-2-oxopentanoate + Thiamin diphosphate <=> 3-Methyl-1-hydroxybutyl-ThPP + CO2 (R07601, EC 1.2.4.4). Catalysed by 2-oxoisovalerate dehydrogenase E1 component subunit alpha: pdhA (C5746_20425), pdhA (C5746_20515); 2-oxoisovalerate dehydrogenase E1 component subunit beta: C5746_20420, C5746_20510. Then: 3-Methyl-1-hydroxybutyl-ThPP + Enzyme N6-(lipoyl)lysine <=> [Dihydrolipoyllysine-residue (2-methylpropanoyl)transferase] S-(3-methylbutanoyl)dihydrolipoyllysine + Thiamin diphosphate (R07602, EC 1.2.4.4). Catalysed by 2-oxoisovalerate dehydrogenase E1 component subunit alpha: pdhA; 2-oxoisovalerate dehydrogenase E1 component subunit beta: C5746_20420, C5746_20510.
3. [Dihydrolipoyllysine-residue (2-methylpropanoyl)transferase] S-(3-methylbutanoyl)dihydrolipoyllysine => 3-Methylbutanoyl-CoA + Enzyme N6-(dihydrolipoyl)lysine. 3-Methylbutanoyl-CoA + Enzyme N6-(dihydrolipoyl)lysine <=> CoA + [Dihydrolipoyllysine-residue (2-methylpropanoyl)transferase] S-(3-methylbutanoyl)dihydrolipoyllysine (R04097, EC 2.3.1.168). Catalysed by 2-oxoisovalerate dehydrogenase E2 component (dihydrolipoyl transacylase): C5746_20415, C5746_20505.
4. Enzyme N6-(dihydrolipoyl)lysine => Enzyme N6-(lipoyl)lysine. Enzyme N6-(dihydrolipoyl)lysine + NAD+ <=> Enzyme N6-(lipoyl)lysine + NADH + H+ (R07618, EC 1.8.1.4). Catalysed by dihydrolipoyl dehydrogenase: lpdA (C5746_11920).
5. From the product of step 3: 3-Methylbutanoyl-CoA => 3-Methylcrotonyl-CoA. 3-Methylbutanoyl-CoA + FAD <=> 3-Methylcrotonyl-CoA + FADH2 (R04095, EC 1.3.8.7). Catalysed by acyl-CoA dehydrogenase: C5746_01750, C5746_09085, C5746_31715.
6. 3-Methylcrotonyl-CoA => 3-Methylglutaconyl-CoA. ATP + 3-Methylcrotonyl-CoA + HCO3- <=> ADP + Orthophosphate + 3-Methylglutaconyl-CoA (R04138, EC 6.4.1.4). Catalysed by 3-methylcrotonyl-CoA carboxylase alpha subunit: C5746_15025; 3-methylcrotonyl-CoA carboxylase beta subunit: C5746_15020.
7. 3-Methylglutaconyl-CoA <=> (S)-3-Hydroxy-3-methylglutaryl-CoA. Reaction R02085.
8. (S)-3-Hydroxy-3-methylglutaryl-CoA => Acetoacetate. (S)-3-Hydroxy-3-methylglutaryl-CoA <=> Acetyl-CoA + Acetoacetate (R01360, EC 4.1.3.4). Catalysed by hydroxymethylglutaryl-CoA lyase: C5746_15030.

## Further reactions
3-Methyl-2-oxobutanoic acid + Thiamin diphosphate => 2-Methyl-1-hydroxypropyl-ThPP. 3-Methyl-2-oxobutanoic acid + Thiamin diphosphate <=> 2-Methyl-1-hydroxypropyl-ThPP + CO2 (R07599, EC 1.2.4.4). Catalysed by 2-oxoisovalerate dehydrogenase E1 component subunit alpha: pdhA; 2-oxoisovalerate dehydrogenase E1 component subunit beta: C5746_20420, C5746_20510.
2-Methyl-1-hydroxypropyl-ThPP + Enzyme N6-(lipoyl)lysine <=> [Dihydrolipoyllysine-residue (2-methylpropanoyl)transferase] S-(2-methylpropanoyl)dihydrolipoyllysine + Thiamin diphosphate (R07600, EC 1.2.4.4). Catalysed by 2-oxoisovalerate dehydrogenase E1 component subunit alpha: pdhA; 2-oxoisovalerate dehydrogenase E1 component subunit beta: C5746_20420, C5746_20510.
(S)-3-Methyl-2-oxopentanoic acid + Thiamin diphosphate => 2-Methyl-1-hydroxybutyl-ThPP. (S)-3-Methyl-2-oxopentanoic acid + Thiamin diphosphate <=> 2-Methyl-1-hydroxybutyl-ThPP + CO2 (R07603, EC 1.2.4.4). Catalysed by 2-oxoisovalerate dehydrogenase E1 component subunit alpha: pdhA; 2-oxoisovalerate dehydrogenase E1 component subunit beta: C5746_20420, C5746_20510.
Enzyme N6-(lipoyl)lysine + 2-Methyl-1-hydroxybutyl-ThPP => [Dihydrolipoyllysine-residue (2-methylpropanoyl)transferase] S-(2-methylbutanoyl)dihydrolipoyllysine + Thiamin diphosphate. 2-Methyl-1-hydroxybutyl-ThPP + Enzyme N6-(lipoyl)lysine <=> [Dihydrolipoyllysine-residue (2-methylpropanoyl)transferase] S-(2-methylbutanoyl)dihydrolipoyllysine + Thiamin diphosphate (R07604, EC 1.2.4.4). Catalysed by 2-oxoisovalerate dehydrogenase E1 component subunit alpha: pdhA; 2-oxoisovalerate dehydrogenase E1 component subunit beta: C5746_20420, C5746_20510.
[Dihydrolipoyllysine-residue (2-methylpropanoyl)transferase] S-(2-methylbutanoyl)dihydrolipoyllysine => (S)-2-Methylbutanoyl-CoA + Enzyme N6-(dihydrolipoyl)lysine. (S)-2-Methylbutanoyl-CoA + Enzyme N6-(dihydrolipoyl)lysine <=> CoA + [Dihydrolipoyllysine-residue (2-methylpropanoyl)transferase] S-(2-methylbutanoyl)dihydrolipoyllysine (R03174, EC 2.3.1.168). Catalysed by 2-oxoisovalerate dehydrogenase E2 component (dihydrolipoyl transacylase): C5746_20415, C5746_20505.
(S)-2-Methylbutanoyl-CoA => 2-Methylbut-2-enoyl-CoA. (S)-2-Methylbutanoyl-CoA + Acceptor <=> 2-Methylbut-2-enoyl-CoA + Reduced acceptor (R03172, EC 1.3.8.5, 1.3.8.7). Catalysed by acyl-CoA dehydrogenase: C5746_01750, C5746_09085, C5746_31715; short-chain 2-methylacyl-CoA dehydrogenase: C5746_15035.
2-Methylbut-2-enoyl-CoA => (2S,3S)-3-Hydroxy-2-methylbutanoyl-CoA. (2S,3S)-3-Hydroxy-2-methylbutanoyl-CoA <=> 2-Methylbut-2-enoyl-CoA + H2O (R04204, EC 4.2.1.17). Catalysed by enoyl-CoA hydratase: C5746_28900; 3-hydroxyacyl-CoA dehydrogenase / enoyl-CoA hydratase / 3-hydroxybutyryl-CoA epimerase: C5746_35665.
(2S,3S)-3-Hydroxy-2-methylbutanoyl-CoA <=> 2-Methylacetoacetyl-CoA. (2S,3S)-3-Hydroxy-2-methylbutanoyl-CoA + NAD+ <=> 2-Methylacetoacetyl-CoA + NADH + H+ (R04203, EC 1.1.1.35). Catalysed by 3-hydroxyacyl-CoA dehydrogenase / enoyl-CoA hydratase / 3-hydroxybutyryl-CoA epimerase: C5746_35665.
2-Methylacetoacetyl-CoA => Propanoyl-CoA + Acetyl-CoA. Propanoyl-CoA + Acetyl-CoA <=> CoA + 2-Methylacetoacetyl-CoA (R00927, EC 2.3.1.16). Catalysed by acetyl-CoA acyltransferase: C5746_12660, C5746_32300.
Acetyl-CoA <=> Acetoacetyl-CoA. 2 Acetyl-CoA <=> CoA + Acetoacetyl-CoA (R00238, EC 2.3.1.16, 2.3.1.9). Catalysed by acetyl-CoA C-acetyltransferase: C5746_02975, C5746_11050, C5746_12915, C5746_16840, C5746_28565, C5746_32945, C5746_35660; acetyl-CoA acyltransferase: C5746_12660, C5746_32300.
[Dihydrolipoyllysine-residue (2-methylpropanoyl)transferase] S-(2-methylpropanoyl)dihydrolipoyllysine => 2-Methylpropanoyl-CoA + Enzyme N6-(dihydrolipoyl)lysine. 2-Methylpropanoyl-CoA + Enzyme N6-(dihydrolipoyl)lysine <=> CoA + [Dihydrolipoyllysine-residue (2-methylpropanoyl)transferase] S-(2-methylpropanoyl)dihydrolipoyllysine (R02662, EC 2.3.1.168). Catalysed by 2-oxoisovalerate dehydrogenase E2 component (dihydrolipoyl transacylase): C5746_20415, C5746_20505.
2-Methylpropanoyl-CoA => 2-Methylprop-2-enoyl-CoA. 2-Methylpropanoyl-CoA + Acceptor <=> 2-Methylprop-2-enoyl-CoA + Reduced acceptor (R02661, EC 1.3.8.5, 1.3.8.7). Catalysed by acyl-CoA dehydrogenase: C5746_01750, C5746_09085, C5746_31715; short-chain 2-methylacyl-CoA dehydrogenase: C5746_15035.
2-Methylprop-2-enoyl-CoA => (S)-3-Hydroxyisobutyryl-CoA. 2-Methylprop-2-enoyl-CoA + H2O <=> (S)-3-Hydroxyisobutyryl-CoA (R04224, EC 4.2.1.17). Catalysed by enoyl-CoA hydratase: C5746_28900; 3-hydroxyacyl-CoA dehydrogenase / enoyl-CoA hydratase / 3-hydroxybutyryl-CoA epimerase: C5746_35665.
(S)-3-Hydroxyisobutyrate <=> (S)-Methylmalonate semialdehyde. (S)-3-Hydroxyisobutyrate + NAD+ <=> (S)-Methylmalonate semialdehyde + NADH + H+ (R05066, EC 1.1.1.31). Catalysed by 3-hydroxyisobutyrate dehydrogenase: C5746_03645.
(S)-Methylmalonate semialdehyde => Methylmalonate. (S)-Methylmalonate semialdehyde + NAD+ + H2O <=> Methylmalonate + NADH + H+ (R03869, EC 1.2.1.3). Catalysed by aldehyde dehydrogenase (NAD+): C5746_07770, C5746_09165, C5746_12870, C5746_18990, C5746_25845.
Methylmalonate => (R)-Methylmalonyl-CoA. Methylmalonate + CoA + ATP <=> (R)-Methylmalonyl-CoA + AMP + Diphosphate (R03383, EC 6.2.1.-). Catalysed by malonyl-CoA/methylmalonyl-CoA synthetase: C5746_13400.
3-Methylcrotonyl-CoA <=> 3-Hydroxyisovaleryl-CoA. 3-Hydroxyisovaleryl-CoA <=> 3-Methylcrotonyl-CoA + H2O (R04137, EC 4.2.1.17). Catalysed by enoyl-CoA hydratase: C5746_28900; 3-hydroxyacyl-CoA dehydrogenase / enoyl-CoA hydratase / 3-hydroxybutyryl-CoA epimerase: C5746_35665.
Acetoacetate <=> Acetoacetyl-CoA. Succinyl-CoA + Acetoacetate <=> Succinate + Acetoacetyl-CoA (R00410, EC 2.8.3.5). Catalysed by 3-oxoacid CoA-transferase subunit A: C5746_41630; 3-oxoacid CoA-transferase subunit B: C5746_41625.
Acetoacetate => Acetoacetyl-CoA. ATP + Acetoacetate + CoA <=> AMP + Diphosphate + Acetoacetyl-CoA (R01357, EC 6.2.1.16). Catalysed by acetoacetyl-CoA synthetase: C5746_07370.
L-Valine <=> 3-Methyl-2-oxobutanoic acid. L-Valine + 2-Oxoglutarate <=> 3-Methyl-2-oxobutanoic acid + L-Glutamate (R01214, EC 2.6.1.42). Catalysed by branched-chain amino acid aminotransferase: C5746_01550, C5746_08175, C5746_29360.
L-Valine <=> 3-Methyl-2-oxobutanoic acid. L-Valine + H2O + NAD+ <=> 3-Methyl-2-oxobutanoic acid + Ammonia + NADH + H+ (R01434, EC 1.4.1.23). Catalysed by valine dehydrogenase (NAD+): C5746_21835.
2-Methyl-3-oxopropanoate => Propanoyl-CoA. 2-Methyl-3-oxopropanoate + CoA + NAD+ <=> Propanoyl-CoA + CO2 + NADH + H+ (R00922, EC 1.2.1.27). Catalysed by malonate-semialdehyde dehydrogenase (acetylating) / methylmalonate-semialdehyde dehydrogenase: mmsA (C5746_14715).
L-Isoleucine <=> (S)-3-Methyl-2-oxopentanoic acid. L-Isoleucine + 2-Oxoglutarate <=> (S)-3-Methyl-2-oxopentanoic acid + L-Glutamate (R02199, EC 2.6.1.42). Catalysed by branched-chain amino acid aminotransferase: C5746_01550, C5746_08175, C5746_29360.
L-3-Aminoisobutanoate <=> (S)-Methylmalonate semialdehyde. L-3-Aminoisobutanoate + 2-Oxoglutarate <=> (S)-Methylmalonate semialdehyde + L-Glutamate (R04188, EC 2.6.1.22). Catalysed by 4-aminobutyrate aminotransferase / (S)-3-amino-2-methylpropionate transaminase / 5-aminovalerate transaminase: gabT (C5746_30165).

## Modules complete in this genome
Propanoyl-CoA metabolism, propanoyl-CoA => succinyl-CoA (M00741)
